# Purine metabolism - Streptococcus pneumoniae INV200 (serotype 14)
KEGG pathway snv00230
Organism: Streptococcus pneumoniae INV200 (serotype 14) (Prokaryotes > Bacteria > Bacilli > Streptococcus)
Projected from a reference pathway through KEGG orthologs, so not all of it need apply to this organism.
Class: Metabolism > Nucleotide metabolism

De novo purine biosynthesis, PRPP + glutamine => IMP (module M00048, complete in this genome):
(1) 5-Phospho-alpha-D-ribose 1-diphosphate + L-Glutamine => 5-Phosphoribosylamine. 5-Phosphoribosylamine + Diphosphate + L-Glutamate <=> L-Glutamine + 5-Phospho-alpha-D-ribose 1-diphosphate + H2O (R01072, EC 2.4.2.14). Catalysed by amidophosphoribosyltransferase: purF (SPNINV200_00460).
(2) 5-Phosphoribosylamine => 5'-Phosphoribosylglycinamide. ATP + 5-Phosphoribosylamine + Glycine <=> ADP + Orthophosphate + 5'-Phosphoribosylglycinamide (R04144, EC 6.3.4.13). Catalysed by phosphoribosylamine---glycine ligase: purD (SPNINV200_00510).
(3) 5'-Phosphoribosylglycinamide => 5'-Phosphoribosyl-N-formylglycinamide. 10-Formyltetrahydrofolate + 5'-Phosphoribosylglycinamide <=> Tetrahydrofolate + 5'-Phosphoribosyl-N-formylglycinamide (R04325, EC 2.1.2.2). Catalysed by phosphoribosylglycinamide formyltransferase 1: purN (SPNINV200_00480).
(4) 5'-Phosphoribosyl-N-formylglycinamide => 2-(Formamido)-N1-(5'-phosphoribosyl)acetamidine. ATP + 5'-Phosphoribosyl-N-formylglycinamide + L-Glutamine + H2O <=> ADP + Orthophosphate + 2-(Formamido)-N1-(5'-phosphoribosyl)acetamidine + L-Glutamate (R04463, EC 6.3.5.3). Catalysed by phosphoribosylformylglycinamidine synthase: SPNINV200_00450.
(5) 2-(Formamido)-N1-(5'-phosphoribosyl)acetamidine => Aminoimidazole ribotide. ATP + 2-(Formamido)-N1-(5'-phosphoribosyl)acetamidine <=> ADP + Orthophosphate + Aminoimidazole ribotide (R04208, EC 6.3.3.1). Catalysed by phosphoribosylformylglycinamidine cyclo-ligase: purM (SPNINV200_00470).
(6) Aminoimidazole ribotide => 5-Carboxyamino-1-(5-phospho-D-ribosyl)imidazole. ATP + Aminoimidazole ribotide + HCO3- <=> ADP + Orthophosphate + 5-Carboxyamino-1-(5-phospho-D-ribosyl)imidazole (R07404, EC 6.3.4.18). Catalysed by 5-(carboxyamino)imidazole ribonucleotide synthase: purK (SPNINV200_00530).
(7) 5-Carboxyamino-1-(5-phospho-D-ribosyl)imidazole <=> 1-(5-Phospho-D-ribosyl)-5-amino-4-imidazolecarboxylate (R07405, EC 5.4.99.18). Catalysed by 5-(carboxyamino)imidazole ribonucleotide mutase: purE (SPNINV200_00520).
(8) 1-(5-Phospho-D-ribosyl)-5-amino-4-imidazolecarboxylate <=> 1-(5'-Phosphoribosyl)-5-amino-4-(N-succinocarboxamide)-imidazole. ATP + 1-(5-Phospho-D-ribosyl)-5-amino-4-imidazolecarboxylate + L-Aspartate <=> ADP + Orthophosphate + 1-(5'-Phosphoribosyl)-5-amino-4-(N-succinocarboxamide)-imidazole (R04591, EC 6.3.2.6). Catalysed by phosphoribosylaminoimidazole-succinocarboxamide synthase: purC (SPNINV200_00440).
(9) 1-(5'-Phosphoribosyl)-5-amino-4-(N-succinocarboxamide)-imidazole <=> 1-(5'-Phosphoribosyl)-5-amino-4-imidazolecarboxamide. 1-(5'-Phosphoribosyl)-5-amino-4-(N-succinocarboxamide)-imidazole <=> Fumarate + 1-(5'-Phosphoribosyl)-5-amino-4-imidazolecarboxamide (R04559, EC 4.3.2.2). Catalysed by adenylosuccinate lyase: purB (SPNINV200_00550).
(10) 1-(5'-Phosphoribosyl)-5-amino-4-imidazolecarboxamide => 1-(5'-Phosphoribosyl)-5-formamido-4-imidazolecarboxamide. 10-Formyltetrahydrofolate + 1-(5'-Phosphoribosyl)-5-amino-4-imidazolecarboxamide <=> Tetrahydrofolate + 1-(5'-Phosphoribosyl)-5-formamido-4-imidazolecarboxamide (R04560, EC 2.1.2.3). Catalysed by phosphoribosylaminoimidazolecarboxamide formyltransferase / IMP cyclohydrolase: purH (SPNINV200_00500).
(11) 1-(5'-Phosphoribosyl)-5-formamido-4-imidazolecarboxamide <=> IMP. IMP + H2O <=> 1-(5'-Phosphoribosyl)-5-formamido-4-imidazolecarboxamide (R01127, EC 3.5.4.10). Catalysed by phosphoribosylaminoimidazolecarboxamide formyltransferase / IMP cyclohydrolase: purH.

Guanine ribonucleotide biosynthesis, IMP => GDP,GTP (module M00050, complete in this genome):
(1) IMP => Xanthosine 5'-phosphate. IMP + NAD+ + H2O <=> Xanthosine 5'-phosphate + NADH + H+ (R01130, EC 1.1.1.205). Catalysed by IMP dehydrogenase: guaB (SPNINV200_20370).
(2) Xanthosine 5'-phosphate => GMP. ATP + Xanthosine 5'-phosphate + Ammonia <=> AMP + Diphosphate + GMP (R01230, EC 6.3.5.2). Catalysed by GMP synthase (glutamine-hydrolysing): guaA (SPNINV200_12870). Alternatively: ATP + Xanthosine 5'-phosphate + L-Glutamine + H2O <=> AMP + Diphosphate + GMP + L-Glutamate (R01231, EC 6.3.5.2). Catalysed by GMP synthase (glutamine-hydrolysing): guaA.
(3) GMP <=> GDP. ATP + GMP <=> ADP + GDP (R00332, EC 2.7.4.8). Catalysed by guanylate kinase: gmk (SPNINV200_15610).
(4) GDP <=> GTP. ATP + GDP <=> ADP + GTP (R00330, EC 2.7.4.6). Catalysed by nucleoside-diphosphate kinase: ndk (SPNINV200_17710).

Adenine ribonucleotide biosynthesis, IMP => ADP,ATP (module M00049, complete in this genome):
(1) IMP => N6-(1,2-Dicarboxyethyl)-AMP. GTP + IMP + L-Aspartate <=> GDP + Orthophosphate + N6-(1,2-Dicarboxyethyl)-AMP (R01135, EC 6.3.4.4). Catalysed by adenylosuccinate synthase: purA (SPNINV200_00190).
(2) N6-(1,2-Dicarboxyethyl)-AMP => AMP. N6-(1,2-Dicarboxyethyl)-AMP <=> Fumarate + AMP (R01083, EC 4.3.2.2). Catalysed by adenylosuccinate lyase: purB.
(3) AMP <=> ADP. ATP + AMP <=> 2 ADP (R00127, EC 2.7.4.3). Catalysed by adenylate kinase: adk (SPNINV200_02130).
(4) ADP <=> ATP. ATP + NDP <=> ADP + Nucleoside triphosphate (R00331, EC 2.7.4.6). Catalysed by nucleoside-diphosphate kinase: ndk.

Deoxyribonucleotide biosynthesis, ADP/GDP/CDP/UDP => dATP/dGTP/dCTP/dUTP (module M00053, complete in this genome):
(1) ADP => dADP. dADP + Thioredoxin disulfide + H2O <=> Thioredoxin + ADP (R02017, EC 1.17.4.1). Catalysed by ribonucleoside-diphosphate reductase alpha chain: SPNINV200_10500; ribonucleoside-diphosphate reductase beta chain: SPNINV200_10490.
(2) dADP <=> dATP. ATP + dADP <=> ADP + dATP (R01137, EC 2.7.4.6). Catalysed by nucleoside-diphosphate kinase: ndk.
(3) New starting compound: GDP => dGDP. dGDP + Thioredoxin disulfide + H2O <=> GDP + Thioredoxin (R02019, EC 1.17.4.1). Catalysed by ribonucleoside-diphosphate reductase alpha chain: SPNINV200_10500; ribonucleoside-diphosphate reductase beta chain: SPNINV200_10490.
(4) dGDP <=> dGTP. ATP + dGDP <=> ADP + dGTP (R01857, EC 2.7.4.6). Catalysed by nucleoside-diphosphate kinase: ndk.
(5) New starting compound: CDP => dCDP. dCDP + Thioredoxin disulfide + H2O <=> Thioredoxin + CDP (R02024, EC 1.17.4.1). Catalysed by ribonucleoside-diphosphate reductase alpha chain: SPNINV200_10500; ribonucleoside-diphosphate reductase beta chain: SPNINV200_10490.
(6) dCDP => dCTP. ATP + dCDP <=> ADP + dCTP (R02326, EC 2.7.4.6). Catalysed by nucleoside-diphosphate kinase: ndk.
(7) New starting compound: UDP => dUDP. dUDP + Thioredoxin disulfide + H2O <=> Thioredoxin + UDP (R02018, EC 1.17.4.1). Catalysed by ribonucleoside-diphosphate reductase alpha chain: SPNINV200_10500; ribonucleoside-diphosphate reductase beta chain: SPNINV200_10490.
(8) dUDP => dUTP. ATP + dUDP <=> ADP + dUTP (R02331, EC 2.7.4.6). Catalysed by nucleoside-diphosphate kinase: ndk.

Further reactions:
- Inosine <=> Hypoxanthine. Inosine + Orthophosphate <=> Hypoxanthine + alpha-D-Ribose 1-phosphate (R01863, EC 2.4.2.1). Catalysed by purine-nucleoside phosphorylase: punA (SPNINV200_07310); purine-nucleoside phosphorylase: deoD (SPNINV200_07330).
- Guanosine <=> Guanine. Guanosine + Orthophosphate <=> Guanine + alpha-D-Ribose 1-phosphate (R02147, EC 2.4.2.1). Catalysed by purine-nucleoside phosphorylase: punA; purine-nucleoside phosphorylase: deoD.
- D-Ribose 5-phosphate => 5-Phospho-alpha-D-ribose 1-diphosphate. ATP + D-Ribose 5-phosphate <=> AMP + 5-Phospho-alpha-D-ribose 1-diphosphate (R01049, EC 2.7.6.1). Catalysed by ribose-phosphate pyrophosphokinase: prsA1 (SPNINV200_00280), prsA2 (SPNINV200_11100).
- 1-(5'-Phosphoribosyl)-5-amino-4-imidazolecarboxamide <=> 5-Amino-4-imidazolecarboxyamide. 1-(5'-Phosphoribosyl)-5-amino-4-imidazolecarboxamide + Diphosphate <=> 5-Amino-4-imidazolecarboxyamide + 5-Phospho-alpha-D-ribose 1-diphosphate (R04378, EC 2.4.2.7). Catalysed by adenine phosphoribosyltransferase: apt (SPNINV200_14140).
- Hypoxanthine => IMP. IMP + Diphosphate <=> Hypoxanthine + 5-Phospho-alpha-D-ribose 1-diphosphate (R01132, EC 2.4.2.8). Catalysed by hypoxanthine phosphoribosyltransferase: hpt (SPNINV200_00120).
- Adenine <=> Deoxyadenosine. Deoxyadenosine + Orthophosphate <=> Adenine + 2-Deoxy-D-ribose 1-phosphate (R02557, EC 2.4.2.1). Catalysed by purine-nucleoside phosphorylase: punA; purine-nucleoside phosphorylase: deoD.
- dAMP <=> dADP. ATP + dAMP <=> ADP + dADP (R01547, EC 2.7.4.3). Catalysed by adenylate kinase: adk.
- Deoxyinosine <=> Hypoxanthine. Deoxyinosine + Orthophosphate <=> Hypoxanthine + 2-Deoxy-D-ribose 1-phosphate (R02748, EC 2.4.2.1). Catalysed by purine-nucleoside phosphorylase: punA; purine-nucleoside phosphorylase: deoD.
- AMP <=> Adenine. AMP + Diphosphate <=> Adenine + 5-Phospho-alpha-D-ribose 1-diphosphate (R00190, EC 2.4.2.7). Catalysed by adenine phosphoribosyltransferase: apt.
- Adenosine <=> Adenine. Adenosine + Orthophosphate <=> Adenine + alpha-D-Ribose 1-phosphate (R01561, EC 2.4.2.1). Catalysed by purine-nucleoside phosphorylase: punA; purine-nucleoside phosphorylase: deoD.
- Xanthine => Xanthosine 5'-phosphate. Xanthosine 5'-phosphate + Diphosphate <=> Xanthine + 5-Phospho-alpha-D-ribose 1-diphosphate (R02142, EC 2.4.2.22, 2.4.2.8). Catalysed by hypoxanthine phosphoribosyltransferase: hpt; xanthine phosphoribosyltransferase: xpt (SPNINV200_16670).
- Xanthosine <=> Xanthine. Xanthosine + Orthophosphate <=> Xanthine + alpha-D-Ribose 1-phosphate (R02297, EC 2.4.2.1). Catalysed by purine-nucleoside phosphorylase: punA; purine-nucleoside phosphorylase: deoD.
- Carbamoyl phosphate => HCO3- + Ammonia. ATP + Ammonia + HCO3- <=> ADP + Carbamoyl phosphate + H2O (R00150, EC 2.7.2.2). Catalysed by carbamate kinase: arcC (SPNINV200_19610).
- ATP => dATP. ATP + Formate <=> dATP + CO2 + H2O (R11634, EC 1.1.98.6). Catalysed by ribonucleoside-triphosphate reductase (formate): nrdD (SPNINV200_01860).
- GMP => IMP. IMP + Ammonia + NADP+ <=> GMP + NADPH + H+ (R01134, EC 1.7.1.7). Catalysed by GMP reductase: SPNINV200_09870.
- Guanine => GMP. GMP + Diphosphate <=> Guanine + 5-Phospho-alpha-D-ribose 1-diphosphate (R01229, EC 2.4.2.22, 2.4.2.8). Catalysed by hypoxanthine phosphoribosyltransferase: hpt; xanthine phosphoribosyltransferase: xpt.
- dGTP => dGMP. dGTP + H2O <=> dGMP + Diphosphate (R01855, EC 3.6.1.-). Catalysed by XTP/dITP diphosphohydrolase: SPNINV200_16990.
- dGMP <=> dGDP. ATP + dGMP <=> ADP + dGDP (R02090, EC 2.7.4.8). Catalysed by guanylate kinase: gmk.
- N6-Succino-2-amino-2'-deoxyadenylate => dZMP. N6-Succino-2-amino-2'-deoxyadenylate <=> dZMP + Fumarate (R12851, EC 4.3.2.2). Catalysed by adenylosuccinate lyase: purB.
- dZMP => dZDP. dZMP + ATP <=> dZDP + ADP (R12852, EC 2.7.4.8). Catalysed by guanylate kinase: gmk.
- dZDP => dZTP. dZDP + ATP <=> dZTP + ADP (R12853, EC 2.7.4.6). Catalysed by nucleoside-diphosphate kinase: ndk.
- Deoxyguanosine <=> Guanine. Deoxyguanosine + Orthophosphate <=> Guanine + 2-Deoxy-D-ribose 1-phosphate (R01969, EC 2.4.2.1). Catalysed by purine-nucleoside phosphorylase: punA; purine-nucleoside phosphorylase: deoD.
- GTP => Guanosine 3'-diphosphate 5'-triphosphate. ATP + GTP <=> AMP + Guanosine 3'-diphosphate 5'-triphosphate (R00429, EC 2.7.6.5). Catalysed by GTP diphosphokinase / guanosine-3',5'-bis(diphosphate) 3'-diphosphatase: relA (SPNINV200_14690); GTP pyrophosphokinase: SPNINV200_11080.
- Guanosine 3',5'-bis(diphosphate) <=> GDP. Guanosine 3',5'-bis(diphosphate) + H2O <=> GDP + Diphosphate (R00336, EC 3.1.7.2). Catalysed by GTP diphosphokinase / guanosine-3',5'-bis(diphosphate) 3'-diphosphatase: relA.
- GTP => dGTP. GTP + Formate <=> dGTP + CO2 + H2O (R11633, EC 1.1.98.6). Catalysed by ribonucleoside-triphosphate reductase (formate): nrdD.
- IDP <=> ITP. ATP + IDP <=> ADP + ITP (R00722, EC 2.7.4.6). Catalysed by nucleoside-diphosphate kinase: ndk.
- ITP => IMP. ITP + H2O <=> IMP + Diphosphate (R00720, EC 3.6.1.66). Catalysed by XTP/dITP diphosphohydrolase: SPNINV200_16990.
- ADP-ribose => D-Ribose 5-phosphate. ADP-ribose + H2O <=> AMP + D-Ribose 5-phosphate (R01054, EC 3.6.1.13, 3.6.1.-). Catalysed by ADP-ribose diphosphatase: SPNINV200_09090.
- alpha-D-Ribose 1-phosphate <=> D-Ribose 5-phosphate (R01057, EC 5.4.2.2, 5.4.2.7). Catalysed by phosphoglucomutase: pgmA (SPNINV200_13340); phosphopentomutase: deoB (SPNINV200_07290).
- XTP => Xanthosine 5'-phosphate. XTP + H2O <=> Xanthosine 5'-phosphate + Diphosphate (R02720, EC 3.6.1.66). Catalysed by XTP/dITP diphosphohydrolase: SPNINV200_16990.
- dIDP <=> dITP. ATP + dIDP <=> ADP + dITP (R03530, EC 2.7.4.6). Catalysed by nucleoside-diphosphate kinase: ndk.
- dITP => 2'-Deoxyinosine 5'-phosphate. dITP + H2O <=> 2'-Deoxyinosine 5'-phosphate + Diphosphate (R03531, EC 3.6.1.66). Catalysed by XTP/dITP diphosphohydrolase: SPNINV200_16990.

Compounds on the reference map, across all species:
ATP; ADP; CO2; Ammonia; AMP; GDP; Glycine; DNA; GTP; RNA; Glyoxylate; 3'-Phosphoadenylyl sulfate; Adenosine 3',5'-bisphosphate; Sulfate; L-Glutamine; ITP; Urea; IDP; D-Ribose 5-phosphate; 5-Phospho-alpha-D-ribose 1-diphosphate; IMP; dATP; GMP; Adenine; Carbamoyl phosphate; dADP; Oxalate; Adenosine; Adenylyl sulfate; Guanine; Hypoxanthine; dGTP; HCO3-; Inosine; ADP-ribose; Deoxyguanosine; dAMP; dGDP; dGMP; Urate; Xanthine; Guanosine; Allantoate; Deoxyadenosine; 3',5'-Cyclic AMP; (S)-Ureidoglycolate; alpha-D-Ribose 1-phosphate; Xanthosine 5'-phosphate; XTP; Oxalureate; 3',5'-Cyclic GMP; Guanosine 3',5'-bis(diphosphate); P1,P4-Bis(5'-adenosyl)tetraphosphate; P1,P4-Bis(5'-guanosyl) tetraphosphate; dIDP; dITP; 3'-AMP; Oxamate; Xanthosine; (S)-Ureidoglycine; (R)(-)-Allantoin; (S)-Allantoin; 2',3'-Cyclic AMP; N-Formiminoglycine; 5-Phosphoribosylamine; Aminoimidazole ribotide; Adenosine tetraphosphate; Inosine 5'-tetraphosphate; N6-(1,2-Dicarboxyethyl)-AMP; 5'-Phosphoribosylglycinamide; 5-Amino-4-imidazolecarboxyamide; 5'-Phosphoribosyl-N-formylglycinamide; P1,P4-Bis(5'-xanthosyl) tetraphosphate; Guanosine 3'-diphosphate 5'-triphosphate; 2-(Formamido)-N1-(5'-phosphoribosyl)acetamidine; 1-(5'-Phosphoribosyl)-5-amino-4-imidazolecarboxamide; 1-(5'-Phosphoribosyl)-5-formamido-4-imidazolecarboxamide; 1-(5-Phospho-D-ribosyl)-5-amino-4-imidazolecarboxylate; 1-(5'-Phosphoribosyl)-5-amino-4-(N-succinocarboxamide)-imidazole; 5-Aminoimidazole; Deoxyinosine; Urate-3-ribonucleoside; 5-Ureido-4-imidazole carboxylate; 5-Amino-4-imidazole carboxylate; Acetyl adenylate; Guanosine 3'-phosphate; 2',3'-Cyclic GMP; Imidazolone; 2'-Deoxyinosine 5'-phosphate; P1,P3-Bis(5'-adenosyl) triphosphate; 5'-Benzoylphosphoadenosine; 5'-Butyrylphosphoinosine; 5-Hydroxyisourate; 5-Hydroxy-2-oxo-4-ureido-2,5-dihydro-1H-imidazole-5-carboxylate; 5-Carboxyamino-1-(5-phospho-D-ribosyl)imidazole; N6-Succino-2-amino-2'-deoxyadenylate; dZMP; dZDP; dZTP; 8-Hydroxyadenine; 2,8-Dihydroxyadenine

Modules complete in this genome:
- De novo purine biosynthesis, PRPP + glutamine => IMP (M00048)
- Adenine ribonucleotide biosynthesis, IMP => ADP,ATP (M00049)
- Guanine ribonucleotide biosynthesis, IMP => GDP,GTP (M00050)
- Deoxyribonucleotide biosynthesis, ADP/GDP/CDP/UDP => dATP/dGTP/dCTP/dUTP (M00053)
- PRPP biosynthesis, ribose-5P => PRPP (M00005)

Related pathways:
- Pentose phosphate pathway; Arginine biosynthesis; Alanine, aspartate and glutamate metabolism; Glycine, serine and threonine metabolism; Glyoxylate and dicarboxylate metabolism; Thiamine metabolism; Riboflavin metabolism; Folate biosynthesis
